Organism: Brassica rapa
Source: MapMan bin assignment (PLAZA 5.0)

Genes assigned to this bin (1):
- BraA06t25705Z

MapMan bin: Protein homeostasis > ubiquitin-proteasome system > ubiquitin-fold protein deconjugation > SUMO deconjugation > protease (FUG)
Identifier: 19.2.3.2.4
Parent bin: Protein homeostasis > ubiquitin-proteasome system > ubiquitin-fold protein deconjugation > SUMO deconjugation
